Aspartate and asparagine metabolism

Organism: Dictyostelium discoideum
Source: Reactome R-DDI-8963693; GO: obsolete L-amino acid metabolic process (GO:0170033)

Inferred computationally, by protein orthology, from the curated human pathway; names of forms and residue numbers follow that pathway's proteins.

Evidence (PubMed): 371355, 1094924

Parent pathway: Amino acid and derivative metabolism

Steps (the source gives no order; links and order are inferred where one step's product is used by another), forming a cycle whose starting point here is arbitrary:

Reaction 1: SLC25A12,13 exchange L-Glu and L-Asp
Reaction: L-Glu [cytosol] + L-Asp [mitochondrial matrix] + H+ [cytosol] -> L-Asp [cytosol] + L-Glu [mitochondrial matrix] + H+ [mitochondrial matrix]
Enzyme or catalyst: SLC25A12,13 [mitochondrial inner membrane], acidic amino acid transmembrane transporter activity
Where:
  L-Glu = L-glutamate(1-)
  L-Asp = L-aspartate(1-)
  SLC25A12,13 = any of SLC25A12:Ca2+, SLC25A13:Ca2+
  SLC25A12:Ca2+ = complex of Ca2+, SLC25A12 (mcfO)
  SLC25A13:Ca2+ = complex of Ca2+, SLC25A13 (mcfO)
Evidence (PubMed): 19641205, 11566871, 10369257, 10642534, 36967723, 35008954, 12602510, 32740958
Follows, from another pathway: GOT2 transaminates OA and L-Glu (in Malate-aspartate shuttle)
Next: step 2
Leads on, in another pathway, to: GOT2 transaminates OA and L-Glu (in Malate-aspartate shuttle)

Reaction 2: aspartate + glutamine + ATP <=> asparagine + glutamate + AMP + pyrophosphate [ASNS]
Reaction: L-Gln + L-Asp + H2O + ATP -> L-Glu + PPi + AMP + L-Asn + H+
Compartment: cytosol
Enzyme or catalyst: ASNS dimer, asparagine synthase (glutamine-hydrolyzing) activity (EC 6.3.5.4)
Where:
  L-Gln = L-glutamine zwitterion
  L-Asn = L-asparagine zwitterion
  ASNS dimer = complex of 2 ASNS
Evidence (PubMed): 2564390
Next: step 1, step 3
Leads on, in another pathway, to: PPA1 hydrolyzes pyrophosphate to orthophosphate (in Cytosolic tRNA aminoacylation)

Reaction 3: ASPG hydrolyses L-Asn to L-Asp
Reaction: H2O + L-Asn -> L-Asp + NH4+
Compartment: cytosol
Enzyme or catalyst: ASPG (aspA), asparaginase activity (EC 3.5.1.1)
Evidence (PubMed): 24657844
Next: step 2

Reaction 4: acetyl-CoA + L-aspartate => CoA + H(+) + N-acetyl-L-aspartate
Reaction: Ac-CoA + L-Asp -> CoA + NAASP + H+
Compartment: mitochondrial matrix
Enzyme or catalyst: NAT8L (DDB_G0293514), L-aspartate N-acetyltransferase activity (EC 2.3.1.17)
Where:
  Ac-CoA = acetyl-CoA(4-)
  CoA = coenzyme A(4-)
  NAASP = N-acetyl-L-aspartate(2-)
Evidence (PubMed): 19807691, 24155240, 27045997

Reaction 5: GOT2 dimer transaminates L-Asp
Reaction: 2OG + L-Asp -> OA + L-Glu
Compartment: mitochondrial matrix
Enzyme or catalyst: GOT2 dimer, L-aspartate:2-oxoglutarate transaminase activity (EC 2.6.1.1)
Where:
  2OG = 2-oxoglutarate(2-)
  OA = oxaloacetate(2-)
  GOT2 dimer = complex of 2 PXLP-K279-GOT2 (aatA)
  PXLP-K279-GOT2 (aatA): with N6-pyridoxal phosphate-L-lysine at 279
Evidence (PubMed): 4052435

Participating genes (5): DDB_G0293514, aatA, asns, aspA, mcfO